# Quorum sensing - Acinetobacter cumulans
KEGG pathway acum02024
Organism: Acinetobacter cumulans (Prokaryotes > Bacteria > other Gammaproteobacteria > Acinetobacter)
Genes are placed on KEGG's reference pathway by orthology. The organism may not use every step.
Class: Cellular Processes > Cellular community - prokaryotes

Quorum sensing (QS) is a regulatory system that allows bacteria to share information about cell density and adjust gene expression accordingly. All QS bacteria produce and release chemical signal molecules called autoinducers (AIs) that increase in concentration as a function of cell density. The most commonly studied AIs belong to one of the following three categories: acylated homoserine lactones, also referred to as AI-1, used by Gram-negative bacteria; peptide signals, used by Gram-positive bacteria; and AI-2, used by both Gram-negative and Gram-positive bacteria. QS can be divided into at least 4 steps: production of AIs by the bacterial cell; release of AIs, either actively or passively, into the surrounding environment; recognition of AIs by specific receptors; and leading to changes in gene regulation once they exceed a threshold concentration. The processes controlled by QS include virulence, competence, conjugation, antibiotic production, motility, sporulation, and biofilm formation.

Interactions and regulation (reference wiring, genes placed by orthology)
* Key: -> activation, -| inhibition, => induced expression, =| repressed expression, --- binding, -+- dissociation, ..> indirect effect, -/- lost interaction, ... state change.
* C9E88_016030 [qseC] -> C9E88_016035 [qseB]/C9E88_16950 [qseB]; C9E88_001420 [kdpE] (phosphorylation)
* crp/C9E88_014060 [crp] => C9E88_003310 [zur]

Genes
* hfq (C9E88_013775): RNA chaperone Hfq [K03666]
* C9E88_005465: anthranilate synthase component I [K01657; EC 4.1.3.27]
* C9E88_009050: aminodeoxychorismate/anthranilate synthase component II [K01658; EC 4.1.3.27]
* C9E88_011175: 3-deoxy-7-phosphoheptulonate synthase [K01626; EC 2.5.1.54]
* C9E88_012595: 3-deoxy-7-phosphoheptulonate synthase [K01626; EC 2.5.1.54]
* C9E88_016030: GHKL domain-containing protein [K07645; EC 2.7.13.3]
* C9E88_016035: response regulator [K07666]
* C9E88_16950: response regulator [K07666]
* C9E88_001420: response regulator [K07667]
* C9E88_008225: type I secretion C-terminal target domain-containing protein [K20276]
* C9E88_003065: AMP-binding protein [K01897; EC 6.2.1.3]
* crp (C9E88_009725): cAMP-activated global transcriptional regulator CRP [K10914]
* C9E88_014060: cyclic nucleotide-binding domain-containing protein [K10914]
* C9E88_003310: Fur family transcriptional regulator [K09823]
* ribA (C9E88_002145): GTP cyclohydrolase II [K01497; EC 3.5.4.25]
* ribD (C9E88_003005): bifunctional diaminohydroxyphosphoribosylaminopyrimidine deaminase/5-amino-6-(5-phosphoribosylamino)uracil reductase RibD [K11752; EC 3.5.4.26, 1.1.1.193]
* C9E88_002185: EamA-like transporter family protein [K09936]
* C9E88_006735: efflux transporter outer membrane subunit [K18139]
* adeK (C9E88_015935): multidrug efflux RND transporter AdeIJK outer membrane channel subunit AdeK [K18139]
* adeK (C9E88_17050): multidrug efflux RND transporter AdeIJK outer membrane channel subunit AdeK [K18139]
* yidC (C9E88_004295): membrane protein insertase YidC [K03217]
* secE (C9E88_005500): preprotein translocase subunit SecE [K03073]
* secG (C9E88_002760): preprotein translocase subunit SecG [K03075]
* secY (C9E88_001905): preprotein translocase subunit SecY [K03076]
* yajC (C9E88_001245): preprotein translocase subunit YajC [K03210]
* secA (C9E88_000935): preprotein translocase subunit SecA [K03070; EC 7.4.2.8]
* ftsY (C9E88_011600): signal recognition particle-docking protein FtsY [K03110]
* secB (C9E88_006670): protein-export chaperone SecB [K03071]
* C9E88_007370: signal recognition particle protein [K03106; EC 3.6.5.4]
* C9E88_004580: phospholipase C, phosphocholine-specific [K01114; EC 3.1.4.3]

Compounds on the reference map, across all species
Oxygen; Orthophosphate; Sulfate; Succinate semialdehyde; 4-Aminobutanoate; L-Noradrenaline; L-Adrenaline; L-Fucose; N-Butyryl-L-homoserine lactone; N-(3-Oxooctanoyl)homoserine lactone; N-Heptanoylhomoserine lactone; N-(3-Hydroxy-7-cis-tetradecenoyl)homoserine lactone; 2-Heptyl-3-hydroxy-quinolone; AI-2; 3',5'-Cyclic diGMP; CAI-1; N-Acyl-L-homoserine lactone; cis-11-Methyl-2-dodecenoic acid; 2-Heptyl-4(1H)-quinolone; N-(4-Coumaroyl)-L-homoserine lactone; (4S)-4-Hydroxy-5-phosphooxypentane-2,3-dione; N-(3-Hydroxybutanoyl)-L-homoserine lactone; N-Hexanoyl-L-homoserine lactone; N-(3-Oxohexanoyl)-L-homoserine lactone; N-Octanoyl-L-homoserine lactone; N-3-Hydroxyoctanoyl-L-homoserine lactone; N-3-Oxo-dodecanoyl-L-homoserine lactone; cis-2-Dodecenoic acid; AIP-1; CSP; CSP; Blp; SHP2; SHP3; cCF10; iCF10; cAD1; iAD1; ComX pheromone; PhrA pentapeptide; PhrC pentapeptide; PhrE pentapeptide; PhrF pentapeptide; PhrG pentapeptide; PhrH pentapeptide; PhrK pentapeptide; NprX peptide; PapR peptide; AIP-2; AIP-3; AIP-4; AgrD peptide; AgrD1 peptide; GBAP; R-THMF

Related pathways
* Flagellar assembly
